A KEGG organism pathway
Organism: Mycoplasmopsis gallinacea (Prokaryotes > Bacteria > Mycoplasmatota > Mycoplasmopsis)
Genes are placed on KEGG's reference pathway by orthology. The organism may not use every step.
Only part of this genome's gene assignments is listed here.

[Reactions]
Sucrose => D-Glucose + D-Fructose. Sucrose + H2O <=> D-Fructose + D-Glucose (R00801, EC 3.2.1.26). Catalysed by beta-fructofuranosidase: VO56_00470.
Sucrose 6-phosphate => D-Fructose + D-Glucose 6-phosphate. Sucrose 6-phosphate + H2O <=> D-Fructose + D-Glucose 6-phosphate (R03921, EC 3.2.1.26). Catalysed by beta-fructofuranosidase: VO56_00470.

The pathway described above: Starch and sucrose metabolism - Mycoplasmopsis gallinacea
KEGG pathway mgb00500
Class: Metabolism > Carbohydrate metabolism
